2763061.3 (emmamglass/ProbioticsAndWomensHealth), a genome-scale metabolic model of Roseburia lenta: subsystems with one or two reactions
The model file names no subsystems; reactions are grouped by the subsystem or pathway that their identifiers have in BiGG, VMH, KEGG or MetaCyc, so a group may be only a fragment of its pathway.
Gene identifiers with a prefix, such as rix:RO1_35910, appear to be sequence matches in KEGG and can belong to other species.

1. Beta-D-Glucosyl-2-Coumarinate Glucohydrolase, EC 3.2.1.21
   beta-D-Glucosyl-2-coumarinate + H2O ⇌ beta-D-Glucose + 2-Coumarinate  (cytosol)
   Genes: rix:RO1_35910 or now:GBF35_11770 or fpra:CG447_08580 or sij:SCIP_0841 or rix:RO1_35980 or ert:EUR_17040 or cmiu:B1H56_01230 or fpa:FPR_09740 or bde:BDP_1676 or hsd:SD1D_1829 or mvd:AWU67_14405 or bpb:bpr_I1685 or pxv:FXF36_10740 or rix:RO1_07090 or rgn:RGna_06115 or rob:CK5_07370 or mfol:DXT68_14260 or cbei:LF65_01627 or css:Cst_c03260 or rch:RUM_10120 or csr:Cspa_c47760 or rim:ROI_00400
2. S-Adenosyl-L-Methionine:Caffeoyl-Coa 3-O-Methyltransferase, EC 2.1.1.104
   5-Hydroxyferuloyl-CoA + S-Adenosyl-L-methionine ⇌ Sinapoyl-CoA + S-Adenosyl-homocysteine + H+  (cytosol)
   Genes: fnu:FN0314
Subsystem: Phenylpropanoid biosynthesis

1. Carbonic acid hydro-lyase, EC 4.2.1.1
   H2CO3 + H+ ⇌ H2O + CO2  (cytosol)
   Genes: mbd:MEBOL_006903
Subsystem: cyanate degradation

1. epsilon-Caprolactone lactonohydrolase, EC 3.1.1.-, 3.1.1.17
   2-Oxepanone + H2O → 6-Hydroxyhexanoate + H+  (cytosol)
   Genes: sted:SPTER_15950 or gmr:GmarT_39380 or cace:CACET_c16930 or lmoi:VV02_08280
Subsystem: Caprolactam degradation

1. L-Galactose:Nad+ 1-Oxidoreductase, EC 1.1.1.122, 1.1.1.316
   L-Galactose + NAD ⇌ L-Galactono-1,4-lactone + NADH + H+  (cytosol)
   Genes: palb:EJC50_26820
2. L-Gulono-1,4-lactone lactonohydrolase, EC 3.1.1.17, 3.1.1.25
   L-Gulonolactone + H2O ⇌ Gulonate + H+  (cytosol)
   Genes: gmr:GmarT_39380
Subsystem: Ascorbate and aldarate metabolism

1. R07385, EC 3.1.4.4
   Plasmenylethanolamine + H2O ⇌ 2-Acyl-1-(1-alkenyl)-sn-glycero-3-phosphate + H+ + Aminoethanol  (cytosol)
   Genes: fsi:Flexsi_0525
Subsystem: Ether lipid metabolism

1. 3-Ketolactose Hydrolase, EC 3.2.1.23
   3-Ketolactose + H2O ⇌ 3-Keto-beta-D-galactose + beta-D-Glucose  (cytosol)
   Genes: mas:Mahau_2606 or rto:RTO_24980 or cbei:LF65_01612 or fpr:FP2_10480 or pxv:FXF36_04125 or pxv:FXF36_13515 or tth:TT_P0220 or era:ERE_00680 or rho:RHOM_11405 or pbk:Back11_57910 or bhu:bhn_I1587 or lrs:PX52LOC_03356
Subsystem: lactose degradation II

1. Alcohol:Nad+ Oxidoreductase, EC 1.1.1.1
   (2-Naphthyl)methanol + NAD ⇌ 2-Naphthaldehyde + NADH + H+  (cytosol)
   Genes: bon:A361_17640
2. 1-Hydroxymethylnaphthalene:Nad+ Oxidoreductase, EC 1.1.1.1
   1-Naphthalenemethanol + NAD ⇌ 1-Naphthaldehyde + NADH + H+  (cytosol)
   Genes: bon:A361_17640
Subsystem: Naphthalene degradation

1. 3,4-Dihydroxyphenylglycolaldehyde Reductase, EC 1.1.1.1
   3,4-Dihydroxymandelaldehyde + NADH + H+ ⇌ 3,4-Dihydroxyphenylethyleneglycol + NAD  (cytosol)
   Genes: bon:A361_17640
2. 4-Hydroxyphenylpyruvate:oxygen oxidoreductase (decarboxylating), EC 1.2.3.13
   2 p-hydroxyphenylpyruvate + O2 → 2 4-Hydroxyphenylacetate + 2 CO2  (cytosol)
Subsystem: Tyrosine metabolism

1. ATP:molybdopterin adenylyltransferase, EC 2.7.7.75
   Molybdopterin + ATP ⇌ 5'-O-{[({[(5aR,8R,9aR)-2-amino-4-oxo-6-sulfanyl-7-sulfido-3,5,5a,8,9a,10-hexahydro-4H-pyrano[3,2-g]pteridin-8-yl]methoxy}phosphinato)oxy]phosphinato}adenosine + PPi  (cytosol)
   Genes: rpne:NCTC8284_03738
2. Adenylyl-Molybdopterin:Molybdate Molybdate Transferase (Amp-Forming), EC 2.10.1.1
   Molybdate + 5'-O-{[({[(5aR,8R,9aR)-2-amino-4-oxo-6-sulfanyl-7-sulfido-3,5,5a,8,9a,10-hexahydro-4H-pyrano[3,2-g]pteridin-8-yl]methoxy}phosphinato)oxy]phosphinato}adenosine + H+ ⇌ Mo-molybdopterin + H2O + AMP  (cytosol)
   Genes: aai:AARI_04680 or iva:Isova_2221 or lxl:KDY119_02433
Subsystem: molybdenum cofactor biosynthesis

1. L-Aspartate 1-Carboxy-Lyase (Beta-Alanine-Forming), EC 4.1.1.11, 4.1.1.15
   L-Aspartate + H+ → beta-Alanine + CO2  (cytosol)
   Genes: ere:EUBREC_2499
2. Pantoate:Beta-Alanine Ligase (Amp-Forming), EC 6.3.2.1
   beta-Alanine + Pantoate + ATP → PAN + PPi + AMP + 2 H+  (cytosol)
   Genes: ert:EUR_26380
Subsystem: beta-Alanine metabolism

1. 3-Hydroxybutanoate:Nad+ Oxidoreductase, Glyoxysome, EC 1.1.1.30
   (R)-3-Hydroxybutanoate + NAD ⇌ Acetoacetate + NADH + H+  (cytosol)
   Genes: ctt:CtCNB1_0391
Subsystem: Synthesis and degradation of ketone bodies

1. 1-deoxy-1-imino-D-erythrose 4-phosphate synthase, EC 2.2.1.1
   Aminofructose 6-phosphate + ribose-5-phosphate ⇌ Iminoerythrose 4-phosphate + Sedoheptulose7-phosphate  (cytosol)
   Genes: blab:EYS05_07490 or pxv:FXF36_09395 or bfi:CIY_06850 or blab:EYS05_07485
Subsystem: Biosynthesis of ansamycins

1. Transketolase, Putative, EC 2.2.1.1
   D-fructose-6-phosphate + Glyceraldehyde3-phosphate ⇌ D-Erythrose4-phosphate + D-Xylulose5-phosphate  (cytosol)
   Genes: blab:EYS05_07490 or pxv:FXF36_09395 or bfi:CIY_06850 or blab:EYS05_07485
2. Sedoheptulose 1,7-Bisphosphate D-Glyceraldehyde-3-Phosphate-Lyase, EC 4.1.2.-, 4.1.2.13
   Glycerone-phosphate + D-Erythrose4-phosphate ⇌ Sedoheptulose 1,7-bisphosphate  (cytosol)
   Genes: ruk:A4V00_03510 or htl:HPTL_0834 or rix:RO1_24870
Subsystem: Carbon fixation in photosynthetic organisms

1. GDPmannose:dolichyl-phosphate O-beta-D-mannosyltransferase, EC 2.4.1.83
   Dolichyl phosphate + H+ + GDP-mannose ⇌ Dolichyl phosphate D-mannose + GDP  (cytosol)
   Genes: nph:NP_4658A or epo:Epro_0328 or mag:amb1082 or gao:A2G06_08005 or mick:B1A86_00005925 or jte:ASJ30_07805
Subsystem: N-Glycan biosynthesis

1. Cholesterol:Nad+ 3-Oxidoreductase, EC 1.1.1.145, 5.3.3.1
   Cholesterol + NAD ⇌ Cholestenone + NADH + H+  (cytosol)
   Genes: kbs:EPA93_33540
Subsystem: Steroid degradation

1. rxn07573, EC 1.1.1.-
   3-Oxostearoyl-CoA + NADPH + H+ ⇌ 3-Hydroxystearoyl-CoA + NADP  (cytosol)
   Genes: bfi:CIY_04030 or bhu:bhn_I0460
Subsystem: Biosynthesis of unsaturated fatty acids

1. (S)-3-Hydroxybutanoyl-CoA:NADP+ oxidoreductase, EC 1.1.1.157, 1.1.1.36
   3-Hydroxybutanoyl-CoA + NADP ⇌ Acetoacetyl-CoA + NADPH + H+  (cytosol)
   Genes: rho:RHOM_02770
Subsystem: acetyl-CoA fermentation to butanoate II

1. Acrylamidase, EC 3.5.1.4
   Acrylamide + H2O → Acrylate + NH3  (cytosol)
   Genes: lagg:B0E33_10030
Subsystem: Styrene degradation

1. Indole Acetamide Hydrolase, EC 3.5.1.4
   Indole-3-acetamide + H2O → Indoleacetate + NH3  (cytosol)
   Genes: lagg:B0E33_10030
Subsystem: Tryptophan metabolism

1. Acetyl-Coa C-Acyltransferase, Putative / 3-Ketoacyl-Coa Thiolase, Putative, EC 2.3.1.16, 2.3.1.9
   Butyryl-CoA + Acetyl-CoA ⇌ 3-Oxohexanoyl-CoA + CoA  (cytosol)
   Genes: rim:ROI_30650
Subsystem: Fatty acid elongation

1. Acyl-Coa Oxidase, EC 1.3.3.6
   Hexanoyl-CoA + O2 → (2E)-Hexenoyl-CoA + H2O2  (cytosol)
   Genes: rix:RO1_16590 or fnu:FN1424
Subsystem: fatty acid beta-oxidation II (peroxisome)

1. Glu-Trna(Gln):L-Glutamine Amido-Ligase(Adp-Forming), EC 6.3.5.7
   Glu-tRNA(Gln) + H2O + ATP + L-Glutamine ⇌ Gln-tRNA(Gln) + ADP + Phosphate + L-Glutamate + H+  (cytosol)
   Genes: ert:EUR_22340
2. Asp-tRNA(Asn):L-glutamine amido-ligase (ADP-forming), EC 6.3.5.6
   Asn-tRNA(Asn) + ADP + Phosphate + L-Glutamate + 2 H+ ⇌ Asp-tRNA(Asn) + H2O + ATP + L-Glutamine  (cytosol)
   Genes: ert:EUR_22340
Subsystem: Aminoacyl-tRNA biosynthesis

1. N-Acetyl-D-galactosaminyl-(N-acetylneuraminyl)-D-galactosyl-D- glucosylceramide N-acetylhexosaminohydrolase, EC 3.2.1.52
   GM2 + H2O ⇌ N-Acetyl-beta-D-galactosamine + GM3  (cytosol)
   Genes: pmuc:ING2E5A_2261 or mrub:DEO27_011505
Subsystem: Glycosphingolipid biosynthesis - ganglio series

1. Phosphoenolpyruvate:glycerone phosphotransferase, EC 2.7.1.121
   Glycerone + Phosphoenolpyruvate → Pyruvate + Glycerone-phosphate  (cytosol)
   Genes: mant:BHD05_11420 or cai:Caci_1098 or arca:HC352_05765
Subsystem: glycerol degradation V

1. 3'-Phospho-5'-Adenylyl Sulfate 3'-Phosphohydrolase, EC 3.1.3.7
   H2O + 3-phosphoadenylylsulfate → Phosphate + APS  (cytosol)
   Genes: rim:ROI_21690 or mtt:Ftrac_2530
2. L-Homocysteine Hydrogen-Sulfide-Lyase (Deaminating; 2-Oxobutanoate-Forming), EC 4.4.1.2
   H2O + Homocysteine → NH3 + H+ + 2-Oxobutyrate + H2S  (cytosol)
Subsystem: Sulfur metabolism

1. Atp:3'-Dephospho-Coa 5-Triphosphoribosyltransferase, EC 2.4.2.52, 2.7.8.25
   ATP + Dephospho-CoA ⇌ 2'-(5''-triphosphoribosyl)-3'-dephospho-CoA + Adenine  (cytosol)
   Genes: auh:AWM75_07060
Subsystem: citrate lyase activation

1. Toluene,NADPH:oxogen oxidoreductase (2-hydroxylating), EC 1.14.13.7
   Toluol + NADPH + O2 + H+ → o-Cresol + H2O + NADP  (cytosol)
   Genes: arc:ABLL_2455
2. o-Cresol,NADPH:oxogen oxidoreductase (2-hydroxylating), EC 1.14.13.7
   NADPH + O2 + H+ + o-Cresol → 3-Methylcatechol + H2O + NADP  (cytosol)
   Genes: arc:ABLL_2455
Subsystem: Toluene degradation

1. Estrone 3-sulfate sulfohydrolase, EC 3.1.6.1, 3.1.6.2
   Estrone 3-sulfate + H2O → Estrone + Sulfate + H+  (cytosol)
   Genes: vir:X953_15095
Subsystem: Steroid hormone biosynthesis

1. S-Methyl-5'-Thioadenosine Amidohydrolase, EC 3.5.4.31
   H2O + H+ + 5-Methylthioadenosine ⇌ 5'-Deoxy-5'-methylthioinosine + NH3  (cytosol)
   Genes: rho:RHOM_06675
Subsystem: S-methyl-5'-thioadenosine degradation III

1. O3-Acetyl-L-serine acetate-lyase (adding hydrogen sulfide), EC 2.5.1.47
   O-Acetyl-L-serine + Selenide ⇌ Acetate + Selenocysteine  (cytosol)
   Genes: bhu:bhn_I0862
Subsystem: superpathway of seleno-compound metabolism

1. 1,2-Dihydronaphthalene-1,2-diol dehydrogenase, EC 1.3.1.20
   1,2-Dihydronaphthalene-1,2-diol + NADP → 1,2-Naphthalenediol + NADPH + H+  (cytosol)
   Genes: pta:HPL003_12505
Subsystem: Metabolism of xenobiotics by cytochrome P450

1. rxn41427_c, EC 2.8.1.m
   2 Reduced-ferredoxins + 3 H+ + H2S + L-Aspartate4-semialdehyde ⇌ 2 Oxidized-ferredoxins + H2O + Homocysteine  (cytosol)
Subsystem: L-methionine biosynthesis IV (archaea)

1. Geranyl-Diphosphate Diphosphate-Lyase [Cyclizing, (-)-Endo-Fenchol-Forming], EC 4.2.3.10
   H2O + Geranyldiphosphate ⇌ Fenchyl alcohol + PPi + H+  (cytosol)
Subsystem: Monoterpenoid biosynthesis

1. RXN-9458.ce
   2 Fe2+ [extracellular] ⇌ 2 Fe2+ [cytosol]
Subsystem: iron reduction and absorption

1. 4-Methyl-2-Oxopentanoate:Nad+ Oxidoreductase (Coa-Mehtylpropanoylating), EC 1.2.1.25
   NAD + CoA + 4MOP ⇌ Isovaleryl-CoA + NADH + CO2  (cytosol)
Subsystem: L-leucine degradation I

1. benzene-1,4-diol synthase, EC 3.5.4.-
   p-Aminophenol + H2O + H+ ⇌ NH3 + Quinol  (cytosol)
Subsystem: 4-aminophenol degradation

1. R09996
   2 NO ⇌ O2 + N2  (cytosol)
Subsystem: nitrite-dependent anaerobic methane oxidation

1. Trans-Rxn0-239.Cp
   Nitrite [extracellular] + Nitrate [extracellular] ⇌ Nitrite [cytosol] + Nitrate [cytosol]
Subsystem: nitrate reduction I (denitrification)

1. Farnesyl Diphosphate:Isopentenyl Diphosphate Farnesyl Cistransferase, EC 2.5.1.-
   Isopentenyldiphosphate + Farnesyldiphosphate → trans,trans,cis-Geranylgeranyl diphosphate + PPi + H+  (cytosol)
Subsystem: rubber biosynthesis

1. Udp-N-Acetyl-D-Mannosamine:N-Acetyl-Beta-D-Glucosaminyldiphosphoundecaprenol Beta-1,4-N-Acetylmannosaminyltransferase, EC 2.4.1.187
   Undecaprenyl diphospho N-acetyl-glucosamine + UDP-N-acetyl-D-mannosamine ⇌ N-Acetyl-beta-D-mannosaminyl-1,4-N-acetyl-D- glucosaminyldiphosphoundecaprenol + UDP  (cytosol)
Subsystem: poly(ribitol phosphate) wall teichoic acid biosynthesis I (B. subtilis)

1. Nitrite reductase (NAD(P)H), EC 1.7.1.4
   4 H+ + Nitrite + 3 NADH-P-OR-NOP ⇌ 2 H2O + NH3 + 3 NAD(P)+  (cytosol)
Subsystem: nitrate reduction V (assimilatory)

1. L-Aspartate-4-Semialdehyde Hydro-Lyase (Adding Pyruvate And Cyclizing), EC 4.2.1.52
   Pyruvate + L-Aspartate4-semialdehyde → Dihydrodipicolinate + 2 H2O + H+  (cytosol)
Subsystem: L-lysine biosynthesis I

1. (-)-Beta-Phellandrene Synthase, EC 4.2.3.52
   Geranyldiphosphate → PPi + H+ + (-)-beta-Phellandrene  (cytosol)
Subsystem: oleoresin monoterpene volatiles biosynthesis

1. aryl-ester hydrolase, EC 3.1.1.-, 3.1.1.2
   H2O + 4-Hydroxyphenylacetate ⇌ Acetate + Quinol  (cytosol)
Subsystem: Bisphenol degradation

1. RXN-7619, EC 1.14.-.-
   NADPH + O2 + Gibberellin A14 ⇌ NADP + CO2 + 4 H+ + Gibberellin A4  (cytosol)
Subsystem: gibberellin biosynthesis IV (Gibberella fujikuroi)

1. Udp-N-Acetyl-D-Glucosamine:Undecaprenyl-Phosphate N-Acetyl-D-Glucosamine Phosphotransferase, EC 2.7.8.33
   UDP-N-acetylglucosamine + Undecaprenylphosphate ⇌ UMP + Undecaprenyl diphospho N-acetyl-glucosamine  (cytosol)
Subsystem: enterobacterial common antigen biosynthesis

1. rxn46348_c, EC 1.3.1.101
   (2S)-2,3-bis{[(3R,7R,11R)-3,7,11,15-tetramethylhexadecyl]oxy}propyl phosphate + 8 NAD(P)+ ⇌ 2,3-Bis-O-(geranylgeranyl)glycerol 1-phosphate + 8 H+ + 8 NADH-P-OR-NOP  (cytosol)
2. rxn45744_c
   16 Oxidized-ferredoxins + (2S)-2,3-bis{[(3R,7R,11R)-3,7,11,15-tetramethylhexadecyl]oxy}propyl phosphate ⇌ 16 H+ + 2,3-Bis-O-(geranylgeranyl)glycerol 1-phosphate + 16 Reduced-ferredoxins  (cytosol)
Subsystem: archaetidylserine and archaetidylethanolamine biosynthesis